# Coenzyme metabolism > NAD/NADP biosynthesis > NAD homeostasis

Organism: Cucumis sativus L.
Source: MapMan bin assignment (PLAZA 5.0)

Coenzyme metabolism > NAD/NADP biosynthesis > NAD homeostasis > nicotinate N-methyltransferase (1):
CsaV3_3G036520

Identifier: 7.9.6
Parent bin: Coenzyme metabolism > NAD/NADP biosynthesis
Child terms with annotated genes: Coenzyme metabolism > NAD/NADP biosynthesis > NAD homeostasis > nicotinate N-methyltransferase (1)
